A KEGG organism pathway
Organism: Oxynema acuminatum (Prokaryotes > Bacteria > Cyanobacteriota > Oxynema)
Genes are placed on KEGG's reference pathway by orthology. The organism may not use every step.

Reaction sequence 1:
1) 5-Phospho-alpha-D-ribose 1-diphosphate + L-Glutamine => 5-Phosphoribosylamine. 5-Phosphoribosylamine + Diphosphate + L-Glutamate <=> L-Glutamine + 5-Phospho-alpha-D-ribose 1-diphosphate + H2O (R01072, EC 2.4.2.14). Catalysed by amidophosphoribosyltransferase: Oscil6304_0896.
2) 5-Phosphoribosylamine => 5'-Phosphoribosylglycinamide. ATP + 5-Phosphoribosylamine + Glycine <=> ADP + Orthophosphate + 5'-Phosphoribosylglycinamide (R04144, EC 6.3.4.13). Catalysed by phosphoribosylamine---glycine ligase: Oscil6304_3287.
3) 5'-Phosphoribosylglycinamide => 5'-Phosphoribosyl-N-formylglycinamide. 10-Formyltetrahydrofolate + 5'-Phosphoribosylglycinamide <=> Tetrahydrofolate + 5'-Phosphoribosyl-N-formylglycinamide (R04325, EC 2.1.2.2). Catalysed by phosphoribosylglycinamide formyltransferase 1: Oscil6304_2518. Alternatively: Formate + ATP + 5'-Phosphoribosylglycinamide <=> ADP + Orthophosphate + 5'-Phosphoribosyl-N-formylglycinamide (R06974, EC 6.3.1.21). Catalysed by phosphoribosylglycinamide formyltransferase 2: Oscil6304_4085.
4) 5'-Phosphoribosyl-N-formylglycinamide => 2-(Formamido)-N1-(5'-phosphoribosyl)acetamidine. ATP + 5'-Phosphoribosyl-N-formylglycinamide + L-Glutamine + H2O <=> ADP + Orthophosphate + 2-(Formamido)-N1-(5'-phosphoribosyl)acetamidine + L-Glutamate (R04463, EC 6.3.5.3). Catalysed by phosphoribosylformylglycinamidine synthase subunit PurS: Oscil6304_4642; phosphoribosylformylglycinamidine synthase subunit PurQ / glutaminase: Oscil6304_4643; phosphoribosylformylglycinamidine synthase subunit PurL: Oscil6304_0895.
5) 2-(Formamido)-N1-(5'-phosphoribosyl)acetamidine => Aminoimidazole ribotide. ATP + 2-(Formamido)-N1-(5'-phosphoribosyl)acetamidine <=> ADP + Orthophosphate + Aminoimidazole ribotide (R04208, EC 6.3.3.1). Catalysed by phosphoribosylformylglycinamidine cyclo-ligase: Oscil6304_4165.
6) Aminoimidazole ribotide => 5-Carboxyamino-1-(5-phospho-D-ribosyl)imidazole. ATP + Aminoimidazole ribotide + HCO3- <=> ADP + Orthophosphate + 5-Carboxyamino-1-(5-phospho-D-ribosyl)imidazole (R07404, EC 6.3.4.18). Catalysed by 5-(carboxyamino)imidazole ribonucleotide synthase: Oscil6304_2625.
7) 5-Carboxyamino-1-(5-phospho-D-ribosyl)imidazole <=> 1-(5-Phospho-D-ribosyl)-5-amino-4-imidazolecarboxylate (R07405, EC 5.4.99.18). Catalysed by 5-(carboxyamino)imidazole ribonucleotide mutase: Oscil6304_4802.
8) 1-(5-Phospho-D-ribosyl)-5-amino-4-imidazolecarboxylate <=> 1-(5'-Phosphoribosyl)-5-amino-4-(N-succinocarboxamide)-imidazole. ATP + 1-(5-Phospho-D-ribosyl)-5-amino-4-imidazolecarboxylate + L-Aspartate <=> ADP + Orthophosphate + 1-(5'-Phosphoribosyl)-5-amino-4-(N-succinocarboxamide)-imidazole (R04591, EC 6.3.2.6). Catalysed by phosphoribosylaminoimidazole-succinocarboxamide synthase: Oscil6304_5967.
9) 1-(5'-Phosphoribosyl)-5-amino-4-(N-succinocarboxamide)-imidazole <=> 1-(5'-Phosphoribosyl)-5-amino-4-imidazolecarboxamide. 1-(5'-Phosphoribosyl)-5-amino-4-(N-succinocarboxamide)-imidazole <=> Fumarate + 1-(5'-Phosphoribosyl)-5-amino-4-imidazolecarboxamide (R04559, EC 4.3.2.2). Catalysed by adenylosuccinate lyase: Oscil6304_0328.
10) 1-(5'-Phosphoribosyl)-5-amino-4-imidazolecarboxamide => 1-(5'-Phosphoribosyl)-5-formamido-4-imidazolecarboxamide. 10-Formyltetrahydrofolate + 1-(5'-Phosphoribosyl)-5-amino-4-imidazolecarboxamide <=> Tetrahydrofolate + 1-(5'-Phosphoribosyl)-5-formamido-4-imidazolecarboxamide (R04560, EC 2.1.2.3). Catalysed by phosphoribosylaminoimidazolecarboxamide formyltransferase / IMP cyclohydrolase: Oscil6304_0125.
11) 1-(5'-Phosphoribosyl)-5-formamido-4-imidazolecarboxamide <=> IMP. IMP + H2O <=> 1-(5'-Phosphoribosyl)-5-formamido-4-imidazolecarboxamide (R01127, EC 3.5.4.10). Catalysed by phosphoribosylaminoimidazolecarboxamide formyltransferase / IMP cyclohydrolase: Oscil6304_0125.

Reaction sequence 2:
1) IMP => Xanthosine 5'-phosphate. IMP + NAD+ + H2O <=> Xanthosine 5'-phosphate + NADH + H+ (R01130, EC 1.1.1.205). Catalysed by IMP dehydrogenase: Oscil6304_0705.
2) Xanthosine 5'-phosphate => GMP. ATP + Xanthosine 5'-phosphate + Ammonia <=> AMP + Diphosphate + GMP (R01230, EC 6.3.5.2). Catalysed by GMP synthase (glutamine-hydrolysing): Oscil6304_5043. Alternatively: ATP + Xanthosine 5'-phosphate + L-Glutamine + H2O <=> AMP + Diphosphate + GMP + L-Glutamate (R01231, EC 6.3.5.2). Catalysed by GMP synthase (glutamine-hydrolysing): Oscil6304_5043.
3) GMP <=> GDP. ATP + GMP <=> ADP + GDP (R00332, EC 2.7.4.8). Catalysed by guanylate kinase: Oscil6304_0811.
4) GDP <=> GTP. ATP + GDP <=> ADP + GTP (R00330, EC 2.7.4.6). Catalysed by nucleoside-diphosphate kinase: Oscil6304_1966.

Reaction sequence 3:
1) IMP => N6-(1,2-Dicarboxyethyl)-AMP. GTP + IMP + L-Aspartate <=> GDP + Orthophosphate + N6-(1,2-Dicarboxyethyl)-AMP (R01135, EC 6.3.4.4). Catalysed by adenylosuccinate synthase: Oscil6304_4625.
2) N6-(1,2-Dicarboxyethyl)-AMP => AMP. N6-(1,2-Dicarboxyethyl)-AMP <=> Fumarate + AMP (R01083, EC 4.3.2.2). Catalysed by adenylosuccinate lyase: Oscil6304_0328.
3) AMP <=> ADP. ATP + AMP <=> 2 ADP (R00127, EC 2.7.4.3). Catalysed by adenylate kinase: Oscil6304_2742, Oscil6304_4774.
4) ADP <=> ATP. ATP + NDP <=> ADP + Nucleoside triphosphate (R00331, EC 2.7.4.6). Catalysed by nucleoside-diphosphate kinase: Oscil6304_1966.

Reaction sequence 4 (genes listed for only part of it):
1) AMP => IMP. Reaction R00181. No gene is listed for this step.
2) IMP => Inosine. IMP + H2O <=> Inosine + Orthophosphate (R01126, EC 3.1.3.5). Catalysed by 5'/3'-nucleotidase: Oscil6304_1479, Oscil6304_2217.
3) From the substrate of step 1: AMP => Adenosine. AMP + H2O <=> Adenosine + Orthophosphate (R00183, EC 3.1.3.5). Catalysed by 5'/3'-nucleotidase: Oscil6304_1479, Oscil6304_2217.
4) Adenosine => Inosine. Adenosine + H2O <=> Inosine + Ammonia (R01560, EC 3.5.4.4). Catalysed by adenosine deaminase: Oscil6304_4626, Oscil6304_5337; purine-nucleoside/S-methyl-5'-thioadenosine phosphorylase / adenosine deaminase: Oscil6304_1501.
5) Inosine <=> Hypoxanthine. Inosine + Orthophosphate <=> Hypoxanthine + alpha-D-Ribose 1-phosphate (R01863, EC 2.4.2.1). Catalysed by purine-nucleoside/S-methyl-5'-thioadenosine phosphorylase / adenosine deaminase: Oscil6304_1501.
6) Hypoxanthine => Xanthine. Reaction R01768 or R01769. No gene is listed for this step.
7) Xanthine => Urate. Reaction R02103 or R02107. No gene is listed for this step.

Reaction sequence 5 (genes listed for only part of it):
1) GMP => Guanosine. GMP + H2O <=> Guanosine + Orthophosphate (R01227, EC 3.1.3.5). Catalysed by 5'/3'-nucleotidase: Oscil6304_1479, Oscil6304_2217.
2) Guanosine <=> Guanine. Guanosine + Orthophosphate <=> Guanine + alpha-D-Ribose 1-phosphate (R02147, EC 2.4.2.1). Catalysed by purine-nucleoside/S-methyl-5'-thioadenosine phosphorylase / adenosine deaminase: Oscil6304_1501.
3) Guanine => Xanthine. Reaction R01676. No gene is listed for this step.
4) Xanthine => Urate. Reaction R02103 or R02107. No gene is listed for this step.

Further reactions:
  D-Ribose 5-phosphate => 5-Phospho-alpha-D-ribose 1-diphosphate. ATP + D-Ribose 5-phosphate <=> AMP + 5-Phospho-alpha-D-ribose 1-diphosphate (R01049, EC 2.7.6.1). Catalysed by ribose-phosphate pyrophosphokinase: Oscil6304_1809.
  1-(5'-Phosphoribosyl)-5-amino-4-imidazolecarboxamide <=> 5-Amino-4-imidazolecarboxyamide. 1-(5'-Phosphoribosyl)-5-amino-4-imidazolecarboxamide + Diphosphate <=> 5-Amino-4-imidazolecarboxyamide + 5-Phospho-alpha-D-ribose 1-diphosphate (R04378, EC 2.4.2.7). Catalysed by adenine phosphoribosyltransferase: Oscil6304_5290.
  dAMP <=> dADP. ATP + dAMP <=> ADP + dADP (R01547, EC 2.7.4.3). Catalysed by adenylate kinase: Oscil6304_2742, Oscil6304_4774.
  dADP <=> dATP. ATP + dADP <=> ADP + dATP (R01137, EC 2.7.4.6). Catalysed by nucleoside-diphosphate kinase: Oscil6304_1966.
  dAMP <=> Deoxyadenosine. dAMP + H2O <=> Deoxyadenosine + Orthophosphate (R02088, EC 3.1.3.5). Catalysed by 5'/3'-nucleotidase: Oscil6304_1479, Oscil6304_2217.
  Deoxyadenosine => Deoxyinosine. Deoxyadenosine + H2O <=> Deoxyinosine + Ammonia (R02556, EC 3.5.4.4). Catalysed by adenosine deaminase: Oscil6304_4626, Oscil6304_5337.
  AMP <=> Adenine. AMP + Diphosphate <=> Adenine + 5-Phospho-alpha-D-ribose 1-diphosphate (R00190, EC 2.4.2.7). Catalysed by adenine phosphoribosyltransferase: Oscil6304_5290.
  Adenosine <=> Adenine. Adenosine + Orthophosphate <=> Adenine + alpha-D-Ribose 1-phosphate (R01561, EC 2.4.2.1). Catalysed by purine-nucleoside/S-methyl-5'-thioadenosine phosphorylase / adenosine deaminase: Oscil6304_1501.
  Xanthosine 5'-phosphate => Xanthosine. Xanthosine 5'-phosphate + H2O <=> Xanthosine + Orthophosphate (R02719, EC 3.1.3.5). Catalysed by 5'/3'-nucleotidase: Oscil6304_1479, Oscil6304_2217.
  Urea => HCO3- + Ammonia. Urea + 2 H2O <=> HCO3- + 2 Ammonia (R13420, EC 3.5.1.5). Catalysed by urease subunit alpha: Oscil6304_3201; urease subunit beta: Oscil6304_3408; urease subunit gamma: Oscil6304_3409.
  ADP => P1,P4-Bis(5'-adenosyl)tetraphosphate. ADP + ATP <=> Orthophosphate + P1,P4-Bis(5'-adenosyl)tetraphosphate (R00126, EC 2.7.7.53). Catalysed by sulfate adenylyltransferase (ADP) / ATP adenylyltransferase: Oscil6304_5310.
  ATP => 3',5'-Cyclic AMP. ATP <=> 3',5'-Cyclic AMP + Diphosphate (R00089, EC 4.6.1.1). Catalysed by adenylate cyclase: Oscil6304_0455, Oscil6304_0567, Oscil6304_1035, Oscil6304_1141, Oscil6304_2141, Oscil6304_2455, Oscil6304_2591, Oscil6304_3037, Oscil6304_3110, Oscil6304_3613, Oscil6304_3898, Oscil6304_3947, Oscil6304_4984, Oscil6304_5106, Oscil6304_5358, Oscil6304_5359, Oscil6304_5733, Oscil6304_5955.
  3',5'-Cyclic AMP => AMP. 3',5'-Cyclic AMP + H2O <=> AMP (R00191, EC 3.1.4.53). Catalysed by 3',5'-cyclic-AMP phosphodiesterase: Oscil6304_5522.
  ATP => dATP. dATP + Thioredoxin disulfide + H2O <=> ATP + Thioredoxin (R02014, EC 1.17.4.2). Catalysed by ribonucleotide reductase, class II: Oscil6304_0998.
  dGDP <=> dGTP. ATP + dGDP <=> ADP + dGTP (R01857, EC 2.7.4.6). Catalysed by nucleoside-diphosphate kinase: Oscil6304_1966.
  dGTP => dGMP. dGTP + H2O <=> dGMP + Diphosphate (R01855, EC 3.6.1.-). Catalysed by XTP/dITP diphosphohydrolase: Oscil6304_5392.
  dGMP <=> Deoxyguanosine. dGMP + H2O <=> Deoxyguanosine + Orthophosphate (R01968, EC 3.1.3.5). Catalysed by 5'/3'-nucleotidase: Oscil6304_1479, Oscil6304_2217.
  dGMP <=> dGDP. ATP + dGMP <=> ADP + dGDP (R02090, EC 2.7.4.8). Catalysed by guanylate kinase: Oscil6304_0811.
  N6-Succino-2-amino-2'-deoxyadenylate => dZMP. N6-Succino-2-amino-2'-deoxyadenylate <=> dZMP + Fumarate (R12851, EC 4.3.2.2). Catalysed by adenylosuccinate lyase: Oscil6304_0328.
  dZMP => dZDP. dZMP + ATP <=> dZDP + ADP (R12852, EC 2.7.4.8). Catalysed by guanylate kinase: Oscil6304_0811.
  dZDP => dZTP. dZDP + ATP <=> dZTP + ADP (R12853, EC 2.7.4.6). Catalysed by nucleoside-diphosphate kinase: Oscil6304_1966.
  GTP => Guanosine 3'-diphosphate 5'-triphosphate. ATP + GTP <=> AMP + Guanosine 3'-diphosphate 5'-triphosphate (R00429, EC 2.7.6.5). Catalysed by GTP diphosphokinase / guanosine-3',5'-bis(diphosphate) 3'-diphosphatase: Oscil6304_1979.
  Guanosine 3'-diphosphate 5'-triphosphate <=> Guanosine 3',5'-bis(diphosphate). Guanosine 3'-diphosphate 5'-triphosphate + H2O <=> Guanosine 3',5'-bis(diphosphate) + Orthophosphate (R03409, EC 3.6.1.11, 3.6.1.40). Catalysed by exopolyphosphatase / guanosine-5'-triphosphate,3'-diphosphate pyrophosphatase: Oscil6304_4573.
  Guanosine 3',5'-bis(diphosphate) <=> GDP. Guanosine 3',5'-bis(diphosphate) + H2O <=> GDP + Diphosphate (R00336, EC 3.1.7.2). Catalysed by GTP diphosphokinase / guanosine-3',5'-bis(diphosphate) 3'-diphosphatase: Oscil6304_1979.
  GTP => 3',5'-Cyclic GMP. GTP <=> 3',5'-Cyclic GMP + Diphosphate (R00434, EC 4.6.1.1). Catalysed by adenylate cyclase: Oscil6304_0455, Oscil6304_0567, Oscil6304_1035, Oscil6304_1141, Oscil6304_2141, Oscil6304_2455, Oscil6304_2591, Oscil6304_3037, Oscil6304_3110, Oscil6304_3613, Oscil6304_3898, Oscil6304_3947, Oscil6304_4984, Oscil6304_5106, Oscil6304_5358, Oscil6304_5359, Oscil6304_5733, Oscil6304_5955.
  GTP => dGTP. dGTP + Thioredoxin disulfide + H2O <=> GTP + Thioredoxin (R02020, EC 1.17.4.2). Catalysed by ribonucleotide reductase, class II: Oscil6304_0998.
  IDP <=> ITP. ATP + IDP <=> ADP + ITP (R00722, EC 2.7.4.6). Catalysed by nucleoside-diphosphate kinase: Oscil6304_1966.
  ITP => IMP. ITP + H2O <=> IMP + Diphosphate (R00720, EC 3.6.1.66). Catalysed by XTP/dITP diphosphohydrolase: Oscil6304_5392.
  ADP-ribose => D-Ribose 5-phosphate. ADP-ribose + H2O <=> AMP + D-Ribose 5-phosphate (R01054, EC 3.6.1.13, 3.6.1.-). Catalysed by ADP-ribose diphosphatase: Oscil6304_3283, Oscil6304_3913.
  XTP => Xanthosine 5'-phosphate. XTP + H2O <=> Xanthosine 5'-phosphate + Diphosphate (R02720, EC 3.6.1.66). Catalysed by XTP/dITP diphosphohydrolase: Oscil6304_5392.
  dIDP <=> dITP. ATP + dIDP <=> ADP + dITP (R03530, EC 2.7.4.6). Catalysed by nucleoside-diphosphate kinase: Oscil6304_1966.
  dITP => 2'-Deoxyinosine 5'-phosphate. dITP + H2O <=> 2'-Deoxyinosine 5'-phosphate + Diphosphate (R03531, EC 3.6.1.66). Catalysed by XTP/dITP diphosphohydrolase: Oscil6304_5392.
  3'-AMP => Adenosine. 3'-AMP + H2O <=> Adenosine + Orthophosphate (R01562, EC 3.1.3.6). Catalysed by 5'/3'-nucleotidase: Oscil6304_1479, Oscil6304_2217.
  Guanosine 3'-phosphate => Guanosine. Guanosine 3'-phosphate + H2O <=> Guanosine + Orthophosphate (R02148, EC 3.1.3.6). Catalysed by 5'/3'-nucleotidase: Oscil6304_1479, Oscil6304_2217.
  Sulfate => Adenylyl sulfate. ATP + Sulfate <=> Diphosphate + Adenylyl sulfate (R00529, EC 2.7.7.4). Catalysed by sulfate adenylyltransferase: Oscil6304_1674.
  Adenylyl sulfate => 3'-Phosphoadenylyl sulfate. ATP + Adenylyl sulfate <=> ADP + 3'-Phosphoadenylyl sulfate (R00509, EC 2.7.1.25). Catalysed by adenylylsulfate kinase: Oscil6304_1339.
  Adenylyl sulfate => P1,P4-Bis(5'-adenosyl)tetraphosphate. Adenylyl sulfate + ATP <=> Sulfate + P1,P4-Bis(5'-adenosyl)tetraphosphate (R01618, EC 2.7.7.53). Catalysed by sulfate adenylyltransferase (ADP) / ATP adenylyltransferase: Oscil6304_5310.

This pathway is Purine metabolism - Oxynema acuminatum.
KEGG pathway oac00230
Class: Metabolism > Nucleotide metabolism

Modules complete in this genome:
  De novo purine biosynthesis, PRPP + glutamine => IMP (M00048)
  Adenine ribonucleotide biosynthesis, IMP => ADP,ATP (M00049)
  Guanine ribonucleotide biosynthesis, IMP => GDP,GTP (M00050)
  PRPP biosynthesis, ribose-5P => PRPP (M00005)
